Predicted complex FAM241A-MOG-PILRB-TMEM170A
Organism: Homo sapiens
Complex Portal accession: CPX-25636

Components:
- MOG (Myelin-oligodendrocyte glycoprotein, UniProt Q16653)
- FAM241A (Uncharacterized protein FAM241A, UniProt Q8N8J7)
- TMEM170A (Transmembrane protein 170A, UniProt Q8WVE7)
- PILRB (Paired immunoglobulin-like type 2 receptor beta, UniProt Q9UKJ0)

hu.MAP: huMAP3_04746.1
Evidence: machine learning method evidence used in automatic assertion (ECO:0008004)